KBase model GCF_000219585.1: Biotin metabolism
Organism: Nitrosomonas sp. Is79A3
3 reactions and 3 genes.
The model file names no subsystems; reactions are grouped by the subsystem or pathway that their identifiers have in BiGG, VMH, KEGG or MetaCyc, so a group may be only a fragment of its pathway.

- L-Alanine + H+ + Pimeloyl-CoA -> CoA + CO2 + 8-Amino-7-oxononanoate in the cytosol. 6-Carboxyhexanoyl-CoA:L-alanine C-carboxyhexanoyltransferase (decarboxylating) (EC 2.3.1.47), encoded by NIT79A3_RS13715.
- S-Adenosyl-L-methionine + 8-Amino-7-oxononanoate <-> 7-8-Diaminononanoate + S-Adenosyl-4-methylthio-2-oxobutanoate in the cytosol. S-Adenosyl-L-methionine:8-amino-7-oxononanoate aminotransferase (EC 2.6.1.62), encoded by NIT79A3_RS08630.
- ATP + CO2 + 7-8-Diaminononanoate -> ADP + Phosphate + 3 H+ + Dethiobiotin in the cytosol. 7,8-Diaminononanoate:carbon-dioxide cyclo-ligase (EC 6.3.3.3), encoded by NIT79A3_RS13700.